EMBL GEMs Amycolatopsis benzoatilytica AK 16 65: Nitrogen metabolism
Organism: Amycolatopsis benzoatilytica AK 16 65
8 reactions and 7 genes.
The model file names no subsystems; reactions are grouped by the subsystem or pathway that their identifiers have in BiGG, VMH, KEGG or MetaCyc, so a group may be only a fragment of its pathway.

reaction | equation | compartment | EC | gene rule | PMID
ALLTN: Allantoinase | Allantoin + H2O => Allantoate + H+ | cytosol | 3.5.2.5 | WP_020661685.1 | -
CBMKr: Carbamate kinase | ATP + CO2 + Ammonium <=> ADP + Carbamoyl phosphate + 2 H+ | cytosol | 2.7.2.2 | WP_020659900.1 | -
GLYCL_2: GLYCL 2 | CO2 + 5,10-Methylenetetrahydrofolate + NADH + Ammonium => Glycine + NAD+ + 5,6,7,8-Tetrahydrofolate | cytosol | 2.1.2.10 | WP_020661776.1 | -
H2CO3D: Carboxylic acid dissociation | CO2 + H2O <=> Carbonic acid | cytosol | - | WP_027927298.1 | -
NODOx: Nitric oxide dioxygenase | NADH + 2 Nitric oxide + 2 O2 => H+ + NAD+ + 2 Nitrate | cytosol | 1.14.12.17 | WP_020657573.1 or WP_034289654.1 | -
NAR_syn: Ferredoxin-nitrate reductase | 2 H+ + Nitrate + 2 Reduced ferredoxin => H2O + Nitrite + 2 Oxidized ferredoxin | cytosol | 1.7.7.2 | WP_020659553.1 | -
NODOy: Nitric oxide dioxygenase | NADPH + 2 Nitric oxide + 2 O2 => H+ + NADP+ + 2 Nitrate | cytosol | 1.14.12.17 | WP_020657573.1 or WP_034289654.1 | -
UGLYCH: Ureidoglycolate hydrolase | 2 H+ + H2O + (-)-Ureidoglycolate => CO2 + Glyoxylate + 2 Ammonium | cytosol | 3.5.3.19 | - | -

Genes: WP_020661685.1, WP_020659900.1, WP_020661776.1, WP_027927298.1, WP_020659553.1, WP_020657573.1, WP_034289654.1